Sulfur metabolism - Sediminicola sp. YIK13
KEGG pathway syi00920
Organism: Sediminicola sp. YIK13 (Prokaryotes > Bacteria > Bacteroidota > Sediminicola)
Derived from the reference map by orthology, which does not show that the pathway is active here.
Class: Metabolism > Energy metabolism

## Assimilatory sulfate reduction, sulfate => H2S (module M00176, partly present)
Step 1: Sulfate <=> Adenylyl sulfate. ATP + Sulfate <=> Diphosphate + Adenylyl sulfate (R00529, EC 2.7.7.4). Catalysed by sulfate adenylyltransferase subunit 1: SB49_15230; sulfate adenylyltransferase subunit 2: SB49_15225.
Step 2: Adenylyl sulfate => 3'-Phosphoadenylyl sulfate. Reaction R00509. No gene is listed for this step.
Step 3: 3'-Phosphoadenylyl sulfate => Sulfite. Thioredoxin + 3'-Phosphoadenylyl sulfate <=> Thioredoxin disulfide + Sulfite + Adenosine 3',5'-bisphosphate (R02021, EC 1.8.4.8). Catalysed by phosphoadenosine phosphosulfate reductase: SB49_15220.
Step 4: Sulfite <=> Hydrogen sulfide. Hydrogen sulfide + 6 Oxidized ferredoxin + 3 H2O <=> Sulfite + 6 Reduced ferredoxin + 6 H+ (R00859, EC 1.8.7.1). Catalysed by sulfite reductase (ferredoxin): SB49_15235.

## Further reactions
  L-Serine => O-Acetyl-L-serine. L-Serine + Acetyl-CoA <=> O-Acetyl-L-serine + CoA (R00586, EC 2.3.1.30). Catalysed by serine O-acetyltransferase: SB49_04370.
  3'-Phosphoadenylyl sulfate => Adenylyl sulfate. 3'-Phosphoadenylyl sulfate + H2O <=> Adenylyl sulfate + Orthophosphate (R00508, EC 3.1.3.7). Catalysed by bifunctional oligoribonuclease and PAP phosphatase NrnA: SB49_06630.
  O-Succinyl-L-homoserine + Hydrogen sulfide => Succinate + L-Homocysteine. O-Succinyl-L-homoserine + Hydrogen sulfide <=> L-Homocysteine + Succinate (R01288, EC 2.5.1.-). Catalysed by O-succinylhomoserine sulfhydrylase: SB49_15205.
  Hydrogen sulfide => Polysulfide. n Hydrogen sulfide + n Quinone <=> Polysulfide + n Hydroquinone (R10152, EC 1.8.5.4). Catalysed by sulfide:quinone oxidoreductase: SB49_14415.
  Methanethiol => Dimethyl sulfide. S-Adenosyl-L-methionine + Methanethiol <=> S-Adenosyl-L-homocysteine + Dimethyl sulfide (R11546, EC 2.1.1.334). Catalysed by methanethiol S-methyltransferase: SB49_15690.
  Thiosulfate => Sulfite. Thiosulfate + Cyanide ion <=> Sulfite + Thiocyanate (R01931, EC 2.8.1.1). Catalysed by thiosulfate/3-mercaptopyruvate sulfurtransferase: SB49_07000.
